Do016847.1 targets
Dichanthelium oligosanthes, PlantRegMap

Method: promoter motif matches that lie in conserved elements or pass the FunTFBS conservation filter

Targets with a functional binding site (FunTFBS) (7):
Do000627.1, Do001030.1, Do001379.1, Do003390.1, Do017310.1, Do018296.1, Do025882.1

Targets with a motif in a conserved element (73):
Do011930.1, Do001427.1, Do024701.1, Do012926.1, Do026275.1, Do012034.1, Do012225.1, Do026962.1, Do016014.1, Do004779.1, Do005771.1, Do003846.1, Do007254.1, Do017995.1, Do009143.1, Do021433.1, Do000010.1, Do002639.1, Do014680.1, Do002883.1, Do027269.1, Do018298.1, Do017180.1, Do018997.1, Do002330.1,
Do015690.1, Do029256.1, Do012682.1, Do006765.1, Do013477.1, Do016577.1, Do023029.1, Do028235.1, Do024756.1, Do004473.1, Do016441.1, Do018667.1, Do013065.1, Do004898.1, Do003170.1, Do018498.1, Do015213.1, Do015857.1, Do001750.1, Do010747.1, Do008583.1, Do027971.1, Do025590.1, Do018730.1, Do004308.1,
Do013399.1, Do010070.1, Do010048.1, Do012135.1, Do027044.1, Do021520.1, Do000082.1, Do003664.1, Do001785.1, Do011216.1, Do015542.1, Do012878.1, Do016894.1, Do009523.1, Do002427.1, Do029923.1, Do024904.1, Do029365.1, Do000001.1, Do012631.1, Do016467.1, Do029364.1, Do022261.1
